ecModel_batch_improved (Yeast-Species-GEMs, ec_Lachancea_fermentati_GEM): Reactions with no subsystem (part 5 of 18)
Organism: Lachancea fermentati
3516 reactions and 670 genes.

reaction | equation | compartment | EC | gene rule | PMID
M(IP)2C transport | inositol phosphomannosylinositol phosphoceramide C (C26) [Golgi] → inositol phosphomannosylinositol phosphoceramide C (C26) [endoplasmic reticulum] | several | - | - | -
M(IP)2C transport (reversible) | inositol phosphomannosylinositol phosphoceramide C (C26) [endoplasmic reticulum] → inositol phosphomannosylinositol phosphoceramide C (C26) [Golgi] | several | - | - | -
inositolphosphotransferase (PI (1-16:1, 2-16:1) MIPC-C (C26)) | mannosylinositol phosphorylceramide C (C26) [Golgi] + 1-phosphatidyl-1D-myo-inositol (1-16:1, 2-16:1) [Golgi membrane] → inositol phosphomannosylinositol phosphoceramide C (C26) [Golgi] + diglyceride (1-16:1, 2-16:1) [Golgi membrane] | several | 2.-.-.- | Lachancea_fermentati@Seq_2241 | -
inositolphosphotransferase (PI (1-18:0, 2-16:1) MIPC-C (C26)) | mannosylinositol phosphorylceramide C (C26) [Golgi] + 1-phosphatidyl-1D-myo-inositol (1-18:0, 2-16:1) [Golgi membrane] → inositol phosphomannosylinositol phosphoceramide C (C26) [Golgi] + diglyceride (1-18:0, 2-16:1) [Golgi membrane] | several | 2.-.-.- | Lachancea_fermentati@Seq_2241 | -
inositolphosphotransferase (PI (1-18:1, 2-16:1) MIPC-C (C26)) | mannosylinositol phosphorylceramide C (C26) [Golgi] + 1-phosphatidyl-1D-myo-inositol (1-18:1, 2-16:1) [Golgi membrane] → inositol phosphomannosylinositol phosphoceramide C (C26) [Golgi] + diglyceride (1-18:1, 2-16:1) [Golgi membrane] | several | 2.-.-.- | Lachancea_fermentati@Seq_2241 | -
inositolphosphotransferase (PI (1-16:0, 2-18:1) MIPC-C (C26)) | mannosylinositol phosphorylceramide C (C26) [Golgi] + 1-phosphatidyl-1D-myo-inositol (1-16:0, 2-18:1) [Golgi membrane] → inositol phosphomannosylinositol phosphoceramide C (C26) [Golgi] + diglyceride (1-16:0, 2-18:1) [Golgi membrane] | several | 2.-.-.- | Lachancea_fermentati@Seq_2241 | -
inositolphosphotransferase (PI (1-16:1, 2-18:1) MIPC-C (C26)) | mannosylinositol phosphorylceramide C (C26) [Golgi] + 1-phosphatidyl-1D-myo-inositol (1-16:1, 2-18:1) [Golgi membrane] → inositol phosphomannosylinositol phosphoceramide C (C26) [Golgi] + diglyceride (1-16:1, 2-18:1) [Golgi membrane] | several | 2.-.-.- | Lachancea_fermentati@Seq_2241 | -
inositolphosphotransferase (PI (1-18:0, 2-18:1) MIPC-C (C26)) | mannosylinositol phosphorylceramide C (C26) [Golgi] + 1-phosphatidyl-1D-myo-inositol (1-18:0, 2-18:1) [Golgi membrane] → inositol phosphomannosylinositol phosphoceramide C (C26) [Golgi] + diglyceride (1-18:0, 2-18:1) [Golgi membrane] | several | 2.-.-.- | Lachancea_fermentati@Seq_2241 | -
inositolphosphotransferase (PI (1-18:1, 2-18:1) MIPC-C (C26)) | mannosylinositol phosphorylceramide C (C26) [Golgi] + 1-phosphatidyl-1D-myo-inositol (1-18:1, 2-18:1) [Golgi membrane] → inositol phosphomannosylinositol phosphoceramide C (C26) [Golgi] + diglyceride (1-18:1, 2-18:1) [Golgi membrane] | several | 2.-.-.- | Lachancea_fermentati@Seq_2241 | -
mannosylinositol phosphorylceramide C (C26) [Golgi] SLIME rxn | mannosylinositol phosphorylceramide C (C26) [Golgi] → 1.11646 mannosylinositol phosphorylceramide backbone [Golgi] + 0.284483 C18:0 chain [cytoplasm] + 0.396698 C26:0 chain [cytoplasm] | several | - | - | -
MIPC transport | mannosylinositol phosphorylceramide C (C26) [Golgi] → mannosylinositol phosphorylceramide C (C26) [endoplasmic reticulum] | several | - | - | -
MIPC transport (reversible) | mannosylinositol phosphorylceramide C (C26) [endoplasmic reticulum] → mannosylinositol phosphorylceramide C (C26) [Golgi] | several | - | - | -
MIPC synthase | GDP-alpha-D-mannose + inositol-P-ceramide D (C24) → GDP + mannosylinositol phosphorylceramide D (C24) | Golgi | 2.-.-.-, 2.4.-.- | A0A1G4MCF9_LACFM and A0A1G4MI43_LACFM | -
inositolphosphotransferase (PI (1-16:0, 2-16:1) MIPC-D (C24)) | mannosylinositol phosphorylceramide D (C24) [Golgi] + 1-phosphatidyl-1D-myo-inositol (1-16:0, 2-16:1) [Golgi membrane] → inositol phosphomannosylinositol phosphoceramide D (C24) [Golgi] + diglyceride (1-16:0, 2-16:1) [Golgi membrane] | several | 2.-.-.- | Lachancea_fermentati@Seq_2241 | -
inositol phosphomannosylinositol phosphoceramide D (C24) [Golgi] SLIME rxn | inositol phosphomannosylinositol phosphoceramide D (C24) [Golgi] → 1.34653 inositol phosphomannosylinositol phosphoceramide backbone [Golgi] + 0.284483 C18:0 chain [cytoplasm] + 0.368644 C24:0 chain [cytoplasm] | several | - | - | -
M(IP)2C transport | inositol phosphomannosylinositol phosphoceramide D (C24) [Golgi] → inositol phosphomannosylinositol phosphoceramide D (C24) [endoplasmic reticulum] | several | - | - | -
M(IP)2C transport (reversible) | inositol phosphomannosylinositol phosphoceramide D (C24) [endoplasmic reticulum] → inositol phosphomannosylinositol phosphoceramide D (C24) [Golgi] | several | - | - | -
inositolphosphotransferase (PI (1-16:1, 2-16:1) MIPC-D (C24)) | mannosylinositol phosphorylceramide D (C24) [Golgi] + 1-phosphatidyl-1D-myo-inositol (1-16:1, 2-16:1) [Golgi membrane] → inositol phosphomannosylinositol phosphoceramide D (C24) [Golgi] + diglyceride (1-16:1, 2-16:1) [Golgi membrane] | several | 2.-.-.- | Lachancea_fermentati@Seq_2241 | -
inositolphosphotransferase (PI (1-18:0, 2-16:1) MIPC-D (C24)) | mannosylinositol phosphorylceramide D (C24) [Golgi] + 1-phosphatidyl-1D-myo-inositol (1-18:0, 2-16:1) [Golgi membrane] → inositol phosphomannosylinositol phosphoceramide D (C24) [Golgi] + diglyceride (1-18:0, 2-16:1) [Golgi membrane] | several | 2.-.-.- | Lachancea_fermentati@Seq_2241 | -
inositolphosphotransferase (PI (1-18:1, 2-16:1) MIPC-D (C24)) | mannosylinositol phosphorylceramide D (C24) [Golgi] + 1-phosphatidyl-1D-myo-inositol (1-18:1, 2-16:1) [Golgi membrane] → inositol phosphomannosylinositol phosphoceramide D (C24) [Golgi] + diglyceride (1-18:1, 2-16:1) [Golgi membrane] | several | 2.-.-.- | Lachancea_fermentati@Seq_2241 | -
inositolphosphotransferase (PI (1-16:0, 2-18:1) MIPC-D (C24)) | mannosylinositol phosphorylceramide D (C24) [Golgi] + 1-phosphatidyl-1D-myo-inositol (1-16:0, 2-18:1) [Golgi membrane] → inositol phosphomannosylinositol phosphoceramide D (C24) [Golgi] + diglyceride (1-16:0, 2-18:1) [Golgi membrane] | several | 2.-.-.- | Lachancea_fermentati@Seq_2241 | -
inositolphosphotransferase (PI (1-16:1, 2-18:1) MIPC-D (C24)) | mannosylinositol phosphorylceramide D (C24) [Golgi] + 1-phosphatidyl-1D-myo-inositol (1-16:1, 2-18:1) [Golgi membrane] → inositol phosphomannosylinositol phosphoceramide D (C24) [Golgi] + diglyceride (1-16:1, 2-18:1) [Golgi membrane] | several | 2.-.-.- | Lachancea_fermentati@Seq_2241 | -
inositolphosphotransferase (PI (1-18:0, 2-18:1) MIPC-D (C24)) | mannosylinositol phosphorylceramide D (C24) [Golgi] + 1-phosphatidyl-1D-myo-inositol (1-18:0, 2-18:1) [Golgi membrane] → inositol phosphomannosylinositol phosphoceramide D (C24) [Golgi] + diglyceride (1-18:0, 2-18:1) [Golgi membrane] | several | 2.-.-.- | Lachancea_fermentati@Seq_2241 | -
inositolphosphotransferase (PI (1-18:1, 2-18:1) MIPC-D (C24)) | mannosylinositol phosphorylceramide D (C24) [Golgi] + 1-phosphatidyl-1D-myo-inositol (1-18:1, 2-18:1) [Golgi membrane] → inositol phosphomannosylinositol phosphoceramide D (C24) [Golgi] + diglyceride (1-18:1, 2-18:1) [Golgi membrane] | several | 2.-.-.- | Lachancea_fermentati@Seq_2241 | -
mannosylinositol phosphorylceramide D (C24) [Golgi] SLIME rxn | mannosylinositol phosphorylceramide D (C24) [Golgi] → 1.1044 mannosylinositol phosphorylceramide backbone [Golgi] + 0.284483 C18:0 chain [cytoplasm] + 0.368644 C24:0 chain [cytoplasm] | several | - | - | -
MIPC transport | mannosylinositol phosphorylceramide D (C24) [Golgi] → mannosylinositol phosphorylceramide D (C24) [endoplasmic reticulum] | several | - | - | -
MIPC transport (reversible) | mannosylinositol phosphorylceramide D (C24) [endoplasmic reticulum] → mannosylinositol phosphorylceramide D (C24) [Golgi] | several | - | - | -
MIPC synthase | GDP-alpha-D-mannose + inositol-P-ceramide D (C26) → GDP + mannosylinositol phosphorylceramide D (C26) | Golgi | 2.-.-.-, 2.4.-.- | A0A1G4MCF9_LACFM and A0A1G4MI43_LACFM | -
inositolphosphotransferase (PI (1-16:0, 2-16:1) MIPC-D (C26)) | mannosylinositol phosphorylceramide D (C26) [Golgi] + 1-phosphatidyl-1D-myo-inositol (1-16:0, 2-16:1) [Golgi membrane] → inositol phosphomannosylinositol phosphoceramide D (C26) [Golgi] + diglyceride (1-16:0, 2-16:1) [Golgi membrane] | several | 2.-.-.- | Lachancea_fermentati@Seq_2241 | -
inositol phosphomannosylinositol phosphoceramide D (C26) [Golgi] SLIME rxn | inositol phosphomannosylinositol phosphoceramide D (C26) [Golgi] → 1.37458 inositol phosphomannosylinositol phosphoceramide backbone [Golgi] + 0.284483 C18:0 chain [cytoplasm] + 0.396698 C26:0 chain [cytoplasm] | several | - | - | -
M(IP)2C transport | inositol phosphomannosylinositol phosphoceramide D (C26) [Golgi] → inositol phosphomannosylinositol phosphoceramide D (C26) [endoplasmic reticulum] | several | - | - | -
M(IP)2C transport (reversible) | inositol phosphomannosylinositol phosphoceramide D (C26) [endoplasmic reticulum] → inositol phosphomannosylinositol phosphoceramide D (C26) [Golgi] | several | - | - | -
inositolphosphotransferase (PI (1-16:1, 2-16:1) MIPC-D (C26)) | mannosylinositol phosphorylceramide D (C26) [Golgi] + 1-phosphatidyl-1D-myo-inositol (1-16:1, 2-16:1) [Golgi membrane] → inositol phosphomannosylinositol phosphoceramide D (C26) [Golgi] + diglyceride (1-16:1, 2-16:1) [Golgi membrane] | several | 2.-.-.- | Lachancea_fermentati@Seq_2241 | -
inositolphosphotransferase (PI (1-18:0, 2-16:1) MIPC-D (C26)) | mannosylinositol phosphorylceramide D (C26) [Golgi] + 1-phosphatidyl-1D-myo-inositol (1-18:0, 2-16:1) [Golgi membrane] → inositol phosphomannosylinositol phosphoceramide D (C26) [Golgi] + diglyceride (1-18:0, 2-16:1) [Golgi membrane] | several | 2.-.-.- | Lachancea_fermentati@Seq_2241 | -
inositolphosphotransferase (PI (1-18:1, 2-16:1) MIPC-D (C26)) | mannosylinositol phosphorylceramide D (C26) [Golgi] + 1-phosphatidyl-1D-myo-inositol (1-18:1, 2-16:1) [Golgi membrane] → inositol phosphomannosylinositol phosphoceramide D (C26) [Golgi] + diglyceride (1-18:1, 2-16:1) [Golgi membrane] | several | 2.-.-.- | Lachancea_fermentati@Seq_2241 | -
inositolphosphotransferase (PI (1-16:0, 2-18:1) MIPC-D (C26)) | mannosylinositol phosphorylceramide D (C26) [Golgi] + 1-phosphatidyl-1D-myo-inositol (1-16:0, 2-18:1) [Golgi membrane] → inositol phosphomannosylinositol phosphoceramide D (C26) [Golgi] + diglyceride (1-16:0, 2-18:1) [Golgi membrane] | several | 2.-.-.- | Lachancea_fermentati@Seq_2241 | -
inositolphosphotransferase (PI (1-16:1, 2-18:1) MIPC-D (C26)) | mannosylinositol phosphorylceramide D (C26) [Golgi] + 1-phosphatidyl-1D-myo-inositol (1-16:1, 2-18:1) [Golgi membrane] → inositol phosphomannosylinositol phosphoceramide D (C26) [Golgi] + diglyceride (1-16:1, 2-18:1) [Golgi membrane] | several | 2.-.-.- | Lachancea_fermentati@Seq_2241 | -
inositolphosphotransferase (PI (1-18:0, 2-18:1) MIPC-D (C26)) | mannosylinositol phosphorylceramide D (C26) [Golgi] + 1-phosphatidyl-1D-myo-inositol (1-18:0, 2-18:1) [Golgi membrane] → inositol phosphomannosylinositol phosphoceramide D (C26) [Golgi] + diglyceride (1-18:0, 2-18:1) [Golgi membrane] | several | 2.-.-.- | Lachancea_fermentati@Seq_2241 | -
inositolphosphotransferase (PI (1-18:1, 2-18:1) MIPC-D (C26)) | mannosylinositol phosphorylceramide D (C26) [Golgi] + 1-phosphatidyl-1D-myo-inositol (1-18:1, 2-18:1) [Golgi membrane] → inositol phosphomannosylinositol phosphoceramide D (C26) [Golgi] + diglyceride (1-18:1, 2-18:1) [Golgi membrane] | several | 2.-.-.- | Lachancea_fermentati@Seq_2241 | -
mannosylinositol phosphorylceramide D (C26) [Golgi] SLIME rxn | mannosylinositol phosphorylceramide D (C26) [Golgi] → 1.13246 mannosylinositol phosphorylceramide backbone [Golgi] + 0.284483 C18:0 chain [cytoplasm] + 0.396698 C26:0 chain [cytoplasm] | several | - | - | -
MIPC transport | mannosylinositol phosphorylceramide D (C26) [Golgi] → mannosylinositol phosphorylceramide D (C26) [endoplasmic reticulum] | several | - | - | -
MIPC transport (reversible) | mannosylinositol phosphorylceramide D (C26) [endoplasmic reticulum] → mannosylinositol phosphorylceramide D (C26) [Golgi] | several | - | - | -
GDP-alpha-D-mannose transport (reversible) | GDP-alpha-D-mannose [Golgi] → GDP-alpha-D-mannose [cytoplasm] | several | - | A0A1G4MG73_LACFM | -
GDP-alpha-D-mannose transport | GDP-alpha-D-mannose [cytoplasm] → GDP-alpha-D-mannose [Golgi] | several | - | A0A1G4MG73_LACFM | -
GMP transport via proton symport (reversible) | GMP [cytoplasm] + H+ [cytoplasm] → H+ [extracellular] + GMP [extracellular] | several | - | - | -
GMP transport via proton symport | H+ [extracellular] + GMP [extracellular] → GMP [cytoplasm] + H+ [cytoplasm] | several | - | - | -
thioredoxin | hydrogen peroxide + TRX1 → 2 H2O + TRX1 disulphide | nucleus | 1.11.1.15 | A0A1G4M788_LACFM and A0A1G4MHX8_LACFM | -
spontaneous kynurenic acid to quinaldic acid | kynurenic acid → quinaldic acid | cytoplasm | - | - | -
spontaneous 2-amino-3-carboxymuconate-6-semialdehyde to quinolinate | 2-amino-3-carboxymuconate-6-semialdehyde → H2O + quinolinate | cytoplasm | - | - | -
quinolinate transport | quinolinate [cytoplasm] → quinolinate [mitochondrion] | several | - | - | -
quinolinate transport (reversible) | quinolinate [mitochondrion] → quinolinate [cytoplasm] | several | - | - | -
2-enoyl-CoA hydratase (3-hydroxydecanoyl-CoA) | H2O + trans-dec-2-enoyl-CoA → (R)-3-hydroxydecanoyl-CoA | peroxisome | 1.1.1.n12, 4.2.1.119 | A0A1G4ML10_LACFM | -
3-hydroxyacyl-CoA dehydrogenase (3-oxodecanoyl-CoA) | (R)-3-hydroxydecanoyl-CoA + NAD → 3-oxodecanoyl-CoA + H+ + NADH | peroxisome | 1.1.1.n12, 4.2.1.119 | A0A1G4ML10_LACFM | -
2-enoyl-CoA hydratase (3-hydroxydodecanoyl-CoA) | H2O + trans-dodec-2-enoyl-CoA → (R)-3-hydroxylauroyl-CoA | peroxisome | 1.1.1.n12, 4.2.1.119 | A0A1G4ML10_LACFM | -
3-hydroxyacyl-CoA dehydrogenase (3-oxododecanoyl-CoA) | (R)-3-hydroxylauroyl-CoA + NAD → 3-oxolauroyl-CoA + H+ + NADH | peroxisome | 1.1.1.n12, 4.2.1.119 | A0A1G4ML10_LACFM | -
2-enoyl-CoA hydratase (3-hydroxytetradecanoyl-CoA) | H2O + trans-tetradec-2-enoyl-CoA → (S)-3-hydroxytetradecanoyl-CoA | peroxisome | 1.1.1.n12, 4.2.1.119 | A0A1G4ML10_LACFM | -
3-hydroxyacyl-CoA dehydrogenase (3-oxotetradecanoyl-CoA) | (S)-3-hydroxytetradecanoyl-CoA + NAD → 3-oxotetradecanoyl-CoA + H+ + NADH | peroxisome | 1.1.1.n12, 4.2.1.119 | A0A1G4ML10_LACFM | -
2-enoyl-CoA hydratase (3-hydroxyhexadecanoyl-CoA) | H2O + hexadec-2-enoyl-CoA → (S)-3-hydroxypalmitoyl-CoA | peroxisome | 1.1.1.n12, 4.2.1.119 | A0A1G4ML10_LACFM | -
3-hydroxyacyl-CoA dehydrogenase (3-oxohexadecanoyl-CoA) | (S)-3-hydroxypalmitoyl-CoA + NAD → 3-oxopalmitoyl-CoA + H+ + NADH | peroxisome | 1.1.1.n12, 4.2.1.119 | A0A1G4ML10_LACFM | -
2-enoyl-CoA hydratase (3-hydroxyoctadecanoyl-CoA) | H2O + trans-octadec-2-enoyl-CoA → 3-hydroxyoctadecanoyl-CoA | peroxisome | 1.1.1.n12, 4.2.1.119 | A0A1G4ML10_LACFM | -
3-hydroxyacyl-CoA dehydrogenase (3-oxooctadecanoyl-CoA) | 3-hydroxyoctadecanoyl-CoA + NAD → 3-oxooctadecanoyl-CoA + H+ + NADH | peroxisome | 1.1.1.n12, 4.2.1.119 | A0A1G4ML10_LACFM | -
2-enoyl-CoA hydratase (3-hydroxyhexacosanoyl-CoA) | H2O + trans-hexacos-2-enoyl-CoA → (S)-3-hydroxyhexacosanoyl-CoA | peroxisome | 1.1.1.n12, 4.2.1.119 | A0A1G4ML10_LACFM | -
3-hydroxyacyl-CoA dehydrogenase (3-oxohexacosanoyl-CoA) | (S)-3-hydroxyhexacosanoyl-CoA + NAD → 3-oxohexacosanoyl-CoA + H+ + NADH | peroxisome | 1.1.1.n12, 4.2.1.119 | A0A1G4ML10_LACFM | -
2-enoyl-CoA hydratase (3-hydroxybutanoyl-CoA) | H2O + but-2-enoyl-CoA → (R)-3-hydroxybutanoyl-CoA | peroxisome | 1.1.1.n12, 4.2.1.119 | A0A1G4ML10_LACFM | -
3-hydroxyacyl-CoA dehydrogenase (3-oxobutanoyl-CoA) | NAD + (R)-3-hydroxybutanoyl-CoA → H+ + NADH + acetoacetyl-CoA | peroxisome | 1.1.1.n12, 4.2.1.119 | A0A1G4ML10_LACFM | -
2-enoyl-CoA hydratase (3-hydroxyhexanoyl-CoA) | H2O + trans-hex-2-enoyl-CoA → (R)-3-hydroxyhexanoyl-CoA | peroxisome | 1.1.1.n12, 4.2.1.119 | A0A1G4ML10_LACFM | -
3-hydroxyacyl-CoA dehydrogenase (3-oxohexanoyl-CoA) | NAD + (R)-3-hydroxyhexanoyl-CoA → H+ + NADH + 3-oxohexanoyl-CoA | peroxisome | 1.1.1.n12, 4.2.1.119 | A0A1G4ML10_LACFM | -
2-enoyl-CoA hydratase (3-hydroxyoctanoyl-CoA) | H2O + trans-oct-2-enoyl-CoA → (R)-3-hydroxyoctanoyl-CoA | peroxisome | 1.1.1.n12, 4.2.1.119 | A0A1G4ML10_LACFM | -
3-hydroxyacyl-CoA dehydrogenase (3-oxooctanoyl-CoA) | NAD + (R)-3-hydroxyoctanoyl-CoA → H+ + NADH + 3-oxooctanoyl-CoA | peroxisome | 1.1.1.n12, 4.2.1.119 | A0A1G4ML10_LACFM | -
2-enoyl-CoA hydratase (3-hydroxyicosanoyl-CoA) | H2O + trans-icos-2-enoyl-CoA → (R)-3-hydroxyicosanoyl-CoA | peroxisome | 1.1.1.n12, 4.2.1.119 | A0A1G4ML10_LACFM | -
3-hydroxyacyl-CoA dehydrogenase (3-oxoicosanoyl-CoA) | NAD + (R)-3-hydroxyicosanoyl-CoA → H+ + NADH + 3-oxoicosanoyl-CoA | peroxisome | 1.1.1.n12, 4.2.1.119 | A0A1G4ML10_LACFM | -
2-enoyl-CoA hydratase (3-hydroxydocosanoyl-CoA) | H2O + trans-docos-2-enoyl-CoA → (R)-3-hydroxydocosanoyl-CoA | peroxisome | 1.1.1.n12, 4.2.1.119 | A0A1G4ML10_LACFM | -
3-hydroxyacyl-CoA dehydrogenase (3-oxodocosanoyl-CoA) | NAD + (R)-3-hydroxydocosanoyl-CoA → H+ + NADH + 3-oxodocosanoyl-CoA | peroxisome | 1.1.1.n12, 4.2.1.119 | A0A1G4ML10_LACFM | -
2-enoyl-CoA hydratase (3-hydroxytetracosanoyl-CoA) | H2O + trans-tetracos-2-enoyl-CoA → (R)-3-hydroxytetracosanoyl-CoA | peroxisome | 1.1.1.n12, 4.2.1.119 | A0A1G4ML10_LACFM | -
3-hydroxyacyl-CoA dehydrogenase (3-oxotetracosanoyl-CoA) | NAD + (R)-3-hydroxytetracosanoyl-CoA → H+ + NADH + 3-oxotetracosanoyl-CoA | peroxisome | 1.1.1.n12, 4.2.1.119 | A0A1G4ML10_LACFM | -
2-enoyl-CoA hydratase (3-hydroxy-cis-hexadec-9-enoyl-CoA) | H2O + trans-2,cis-9-hexadecadienoyl-CoA → (R)-3-hydroxy-cis-hexadec-9-enoyl-CoA | peroxisome | 1.1.1.n12, 4.2.1.119 | A0A1G4ML10_LACFM | -
3-hydroxyacyl-CoA dehydrogenase (3-oxo-cis-hexadec-9-enoyl-CoA) | NAD + (R)-3-hydroxy-cis-hexadec-9-enoyl-CoA → H+ + NADH + 3-oxo-cis-hexadec-9-enoyl-CoA | peroxisome | 1.1.1.n12, 4.2.1.119 | A0A1G4ML10_LACFM | -
2-enoyl-CoA hydratase (3-hydroxy-cis-tetradec-7-enoyl-CoA) | H2O + trans-2,cis-7-tetradecadienoyl-CoA → (R)-3-hydroxy-cis-tetradec-7-enoyl-CoA | peroxisome | 1.1.1.n12, 4.2.1.119 | A0A1G4ML10_LACFM | -
3-hydroxyacyl-CoA dehydrogenase (3-oxo-cis-tetradec-7-enoyl-CoA) | NAD + (R)-3-hydroxy-cis-tetradec-7-enoyl-CoA → H+ + NADH + 3-oxo-cis-tetradec-7-enoyl-CoA | peroxisome | 1.1.1.n12, 4.2.1.119 | A0A1G4ML10_LACFM | -
2-enoyl-CoA hydratase (3-hydroxy-cis-dodec-5-enoyl-CoA) | H2O + trans-2,cis-5-dodecadienoyl-CoA → (R)-3-hydroxy-cis-dodec-5-enoyl-CoA | peroxisome | 1.1.1.n12, 4.2.1.119 | A0A1G4ML10_LACFM | -
3-hydroxyacyl-CoA dehydrogenase (3-oxo-cis-dodec-5-enoyl-CoA) | NAD + (R)-3-hydroxy-cis-dodec-5-enoyl-CoA → H+ + NADH + 3-oxo-cis-dodec-5-enoyl-CoA | peroxisome | 1.1.1.n12, 4.2.1.119 | A0A1G4ML10_LACFM | -
2-enoyl-CoA hydratase (3-hydroxy-cis-octadec-9-enoyl-CoA) | H2O + trans-2,cis-9-octadecadienoyl-CoA → (R)-3-hydroxy-cis-octadec-9-enoyl-CoA | peroxisome | 1.1.1.n12, 4.2.1.119 | A0A1G4ML10_LACFM | -
3-hydroxyacyl-CoA dehydrogenase (3-oxo-cis-octadec-9-enoyl-CoA) | NAD + (R)-3-hydroxy-cis-octadec-9-enoyl-CoA → H+ + NADH + 3-oxo-cis-octadec-9-enoyl-CoA | peroxisome | 1.1.1.n12, 4.2.1.119 | A0A1G4ML10_LACFM | -
2-enoyl-CoA hydratase (3-hydroxy-cis-hexadec-7-enoyl-CoA) | H2O + trans-2,cis-7-hexadecadienoyl-CoA → (R)-3-hydroxy-cis-hexadec-7-enoyl-CoA | peroxisome | 1.1.1.n12, 4.2.1.119 | A0A1G4ML10_LACFM | -
3-hydroxyacyl-CoA dehydrogenase (3-oxo-cis-hexadec-7-enoyl-CoA) | NAD + (R)-3-hydroxy-cis-hexadec-7-enoyl-CoA → H+ + NADH + 3-oxo-cis-hexadec-7-enoyl-CoA | peroxisome | 1.1.1.n12, 4.2.1.119 | A0A1G4ML10_LACFM | -
2-enoyl-CoA hydratase (3-hydroxy-cis-tetradec-5-enoyl-CoA) | H2O + trans-2,cis-5-tetradecadienoyl-CoA → (R)-3-hydroxy-cis-tetradec-5-enoyl-CoA | peroxisome | 1.1.1.n12, 4.2.1.119 | A0A1G4ML10_LACFM | -
3-hydroxyacyl-CoA dehydrogenase (3-oxo-cis-tetradec-5-enoyl-CoA) | NAD + (R)-3-hydroxy-cis-tetradec-5-enoyl-CoA → H+ + NADH + 3-oxo-cis-tetradec-5-enoyl-CoA | peroxisome | 1.1.1.n12, 4.2.1.119 | A0A1G4ML10_LACFM | -
delta(3,5)-delta(2,4)-dienoyl-CoA isomerase (trans-3,cis-5-dodecadienoyl-CoA) | trans-3,cis-5-dodecadienoyl-CoA → trans-2,trans-4-dodecadienoyl-CoA | peroxisome | 5.3.3.- | A0A1G4M9W2_LACFM | -
delta(3,5)-delta(2,4)-dienoyl-CoA isomerase (trans-3,cis-5-tetradecadienoyl-CoA) | trans-3,cis-5-tetradecadienoyl-CoA → trans-2,trans-4-tetradecadienoyl-CoA | peroxisome | 5.3.3.- | A0A1G4M9W2_LACFM | -
raffinose invertase | raffinose → D-fructose + melibiose | extracellular | 5.3.1.16 | A0A1G4M8N0_LACFM | -
alpha-glucosidase (reversible) | D-fructose + D-glucose → H2O + turanose | extracellular | 3.2.1.20 | - | -
alpha-glucosidase | H2O + turanose → D-fructose + D-glucose | extracellular | 3.2.1.20 | - | -
taurcholate via ABC system | ATP [cytoplasm] + H2O [cytoplasm] + taurocholic acid [cytoplasm] → ADP [cytoplasm] + H+ [cytoplasm] + phosphate [cytoplasm] + taurocholic acid [vacuole] | several | - | A0A1G4MC89_LACFM or A0A1G4MK08_LACFM or A0A1G4MAM2_LACFM or A0A1G4MDW1_LACFM or A0A1G4MB14_LACFM or A0A1G4MAT9_LACFM | -
4-aminobutyrate transport | gamma-aminobutyrate [extracellular] + H+ [extracellular] → gamma-aminobutyrate [cytoplasm] + H+ [cytoplasm] | several | - | A0A1G4MJ54_LACFM or A0A1G4MAF1_LACFM or A0A1G4MHP2_LACFM or A0A1G4M792_LACFM or A0A1G4ME60_LACFM or A0A1G4MC34_LACFM | -
5-aminolevulinate transport | 5-aminolevulinate [extracellular] + H+ [extracellular] → 5-aminolevulinate [cytoplasm] + H+ [cytoplasm] | several | - | A0A1G4MAF1_LACFM or A0A1G4MHP2_LACFM or A0A1G4M792_LACFM or A0A1G4ME60_LACFM | -
5-aminolevulinate transport | 5-aminolevulinate [cytoplasm] → 5-aminolevulinate [mitochondrion] | several | - | - | -
5-aminolevulinate transport (reversible) | 5-aminolevulinate [mitochondrion] → 5-aminolevulinate [cytoplasm] | several | - | - | -
adenine transport | adenine [extracellular] + H+ [extracellular] → adenine [cytoplasm] + H+ [cytoplasm] | several | - | A0A1G4M887_LACFM or A0A1G4M7E9_LACFM or A0A1G4MB40_LACFM | -
adenine transport | adenine [cytoplasm] → adenine [mitochondrion] | several | - | - | -
adenine transport (reversible) | adenine [mitochondrion] → adenine [cytoplasm] | several | - | - | -
ADP/ATP transporter | ADP [cytoplasm] + ATP [mitochondrion] → ADP [mitochondrion] + ATP [cytoplasm] | several | - | A0A1G4MIG1_LACFM | -
ADP/ATP transporter | ADP [peroxisome] + ATP [cytoplasm] + H+ [peroxisome] → ADP [cytoplasm] + ATP [peroxisome] + H+ [cytoplasm] | several | - | A0A1G4MEP9_LACFM | -
allantoate uniport | allantoate [extracellular] → allantoate [cytoplasm] | several | - | A0A1G4M815_LACFM or A0A1G4M7C3_LACFM or A0A1G4M6K4_LACFM or A0A1G4MEJ1_LACFM | -
allantoin uniport | allantoin [extracellular] → allantoin [cytoplasm] | several | - | A0A1G4M759_LACFM or A0A1G4MGA5_LACFM or A0A1G4MD42_LACFM | -
ammonia transport | ammonium [extracellular] → ammonium [cytoplasm] | several | - | A0A1G4MEJ6_LACFM or A0A1G4MEY2_LACFM or A0A1G4MJG1_LACFM | -
AMP/ATP transporter | AMP [peroxisome] + ATP [cytoplasm] + H+ [peroxisome] → AMP [cytoplasm] + ATP [peroxisome] + H+ [cytoplasm] | several | - | A0A1G4MEP9_LACFM | -
biotin uptake | biotin [extracellular] + H+ [extracellular] → biotin [cytoplasm] + H+ [cytoplasm] | several | - | A0A1G4MD26_LACFM or A0A1G4M940_LACFM | -
coenzyme A transport | CoA [cytoplasm] → CoA [mitochondrion] | several | - | A0A1G4MKR1_LACFM | -
cytosine transport | cytosine [extracellular] + H+ [extracellular] → cytosine [cytoplasm] + H+ [cytoplasm] | several | - | A0A1G4M887_LACFM or A0A1G4M7E9_LACFM or A0A1G4MB40_LACFM | -
fadH2 transport | FADH2 [mitochondrion] → FADH2 [cytoplasm] | several | - | A0A1G4MDT7_LACFM | -
glutathione transport | glutathione [extracellular] → glutathione [cytoplasm] | several | - | A0A1G4ML19_LACFM or A0A1G4M6E5_LACFM or A0A1G4MIN0_LACFM | -
reduced glutathione via ABC system | ATP [cytoplasm] + glutathione [cytoplasm] + H2O [cytoplasm] → ADP [cytoplasm] + glutathione [vacuole] + H+ [cytoplasm] + phosphate [cytoplasm] | several | - | A0A1G4MC89_LACFM or A0A1G4MK08_LACFM or A0A1G4MAM2_LACFM or A0A1G4MDW1_LACFM or A0A1G4MB14_LACFM or A0A1G4MAT9_LACFM | -
glutathione transport (reversible) | glutathione [vacuole] → glutathione [cytoplasm] | several | - | A0A1G4MC89_LACFM or A0A1G4MK08_LACFM or A0A1G4MAM2_LACFM or A0A1G4MDW1_LACFM or A0A1G4MB14_LACFM or A0A1G4MAT9_LACFM | -
glutathione transport | glutathione [cytoplasm] → glutathione [vacuole] | several | - | A0A1G4MC89_LACFM or A0A1G4MK08_LACFM or A0A1G4MAM2_LACFM or A0A1G4MDW1_LACFM or A0A1G4MB14_LACFM or A0A1G4MAT9_LACFM | -
glutathione:dehydroascorbate oxidoreductase | 2 glutathione + dehydroascorbate → glutathione disulfide + ascorbate | cytoplasm | 2.5.1.18, 1.8.5.1 | A0A1G4ME65_LACFM | -
glutathione:dehydroascorbate oxidoreductase (reversible) | glutathione disulfide + ascorbate → 2 glutathione + dehydroascorbate | cytoplasm | 2.5.1.18, 1.8.5.1 | A0A1G4ME65_LACFM | -
glutathione transport | glutathione [cytoplasm] → glutathione [endoplasmic reticulum] | several | - | - | -
Glutathione S-transferase 1 (EC 2.5.1.18) (GST-I) | RX + glutathione → HX + R-S-glutathione | endoplasmic reticulum | 2.5.1.18 | A0A1G4MGX8_LACFM | -
Glutathione S-transferase 1 (EC 2.5.1.18) (GST-I) (reversible) | HX + R-S-glutathione → RX + glutathione | endoplasmic reticulum | 2.5.1.18 | A0A1G4MGX8_LACFM | -
glutathione transport (reversible) | glutathione [endoplasmic reticulum] → glutathione [cytoplasm] | several | - | - | -
Glutathione S-transferase 1 (EC 2.5.1.18) (GST-I) (arm) | glutathione + RX → pmet_r_4200 | cytoplasm | - | A0A1G4MIR8_LACFM or A0A1G4ME65_LACFM | -
Glutathione S-transferase 1 (EC 2.5.1.18) (GST-I) (No1) | 3.6075e-05 prot_A0A1G4MIR8 + pmet_r_4200 → HX + R-S-glutathione | cytoplasm | - | A0A1G4MIR8_LACFM | -
Glutathione S-transferase 1 (EC 2.5.1.18) (GST-I) (reversible) (arm) | HX + R-S-glutathione → pmet_r_4200_REV | cytoplasm | - | A0A1G4MIR8_LACFM or A0A1G4ME65_LACFM | -
Glutathione S-transferase 1 (EC 2.5.1.18) (GST-I) (reversible) (No1) | 3.6075e-05 prot_A0A1G4MIR8 + pmet_r_4200_REV → glutathione + RX | cytoplasm | - | A0A1G4MIR8_LACFM | -
Glutathione S-transferase 1 (EC 2.5.1.18) (GST-I) (reversible) (No2) | 3.6075e-05 prot_A0A1G4ME65 + pmet_r_4200_REV → glutathione + RX | cytoplasm | - | A0A1G4ME65_LACFM | -
Glutathione S-transferase 1 (EC 2.5.1.18) (GST-I) (No2) | pmet_r_4200 + 3.6075e-05 prot_A0A1G4ME65 → HX + R-S-glutathione | cytoplasm | - | A0A1G4ME65_LACFM | -
glycogen vacuolar 'transport' via autophagy | glycogen [cytoplasm] → glycogen [vacuole] | several | - | - | -
GTP/GDP translocase | GDP [mitochondrion] + GTP [cytoplasm] + H+ [cytoplasm] → GDP [cytoplasm] + GTP [mitochondrion] + H+ [mitochondrion] | several | - | A0A1G4MJM2_LACFM | -
inositol transport | H+ [extracellular] + myo-inositol [extracellular] → H+ [cytoplasm] + myo-inositol [cytoplasm] | several | - | A0A1G4MCF2_LACFM or A0A1G4M9Y5_LACFM | -
myo-inositol transport, cytoplasm-ER membrane | myo-inositol [cytoplasm] → myo-inositol [endoplasmic reticulum membrane] | several | - | - | -
myo-inositol transport, cytoplasm-ER membrane (reversible) | myo-inositol [endoplasmic reticulum membrane] → myo-inositol [cytoplasm] | several | - | - | -
myo-Inositol:oxygen oxidoreductase | myo-inositol + oxygen → H+ + H2O + D-glucuronate | cytoplasm | 1.13.99.1 | A0A1G4MB61_LACFM | -
iron (II) transport | iron(2+) [extracellular] → iron(2+) [cytoplasm] | several | - | Lachancea_fermentati@Seq_1701 or A0A1G4MJ55_LACFM | -
L-cystine transport | H+ [vacuole] + L-cystine [vacuole] → H+ [cytoplasm] + L-cystine [cytoplasm] | several | - | A0A1G4M9B5_LACFM | -
L-lactate transport | (S)-lactate [extracellular] + H+ [extracellular] → (S)-lactate [cytoplasm] + H+ [cytoplasm] | several | - | A0A1G4M8M2_LACFM or A0A1G4M767_LACFM or A0A1G4MGC8_LACFM | -
ornithine transport | H+ [cytoplasm] + ornithine [mitochondrion] → H+ [mitochondrion] + ornithine [cytoplasm] | several | - | A0A1G4MEP0_LACFM | -
orntithine transport (reversible) | H+ [cytoplasm] + ornithine [cytoplasm] → H+ [extracellular] + ornithine [extracellular] | several | - | A0A1G4MH35_LACFM or A0A1G4M8R7_LACFM or A0A1G4MGW2_LACFM or A0A1G4MGP2_LACFM or A0A1G4MCW1_LACFM or A0A1G4MHF7_LACFM or A0A1G4M725_LACFM | -
orntithine transport | H+ [extracellular] + ornithine [extracellular] → H+ [cytoplasm] + ornithine [cytoplasm] | several | - | A0A1G4MH35_LACFM or A0A1G4M8R7_LACFM or A0A1G4MGW2_LACFM or A0A1G4MGP2_LACFM or A0A1G4MCW1_LACFM or A0A1G4MHF7_LACFM or A0A1G4M725_LACFM | -
phosphate transport | H+ [extracellular] + phosphate [extracellular] → H+ [cytoplasm] + phosphate [cytoplasm] | several | - | A0A1G4MHQ8_LACFM or A0A1G4MGW9_LACFM or A0A1G4M907_LACFM or A0A1G4MH48_LACFM | -
phosphate transport | H+ [cytoplasm] + phosphate [cytoplasm] → H+ [mitochondrion] + phosphate [mitochondrion] | several | - | A0A1G4M7Y1_LACFM or A0A1G4M749_LACFM | -
S-adenosyl-L-methionine transport | H+ [extracellular] + S-adenosyl-L-methionine [extracellular] → H+ [cytoplasm] + S-adenosyl-L-methionine [cytoplasm] | several | - | A0A1G4M8R7_LACFM or A0A1G4MGP2_LACFM or A0A1G4MCW1_LACFM or A0A1G4MHF7_LACFM or A0A1G4M725_LACFM | -
S-methylmethionine permease | H+ [extracellular] + S-methyl-L-methionine [extracellular] → H+ [cytoplasm] + S-methyl-L-methionine [cytoplasm] | several | - | A0A1G4M8R7_LACFM or A0A1G4MGP2_LACFM or A0A1G4MCW1_LACFM or A0A1G4MHF7_LACFM or A0A1G4M725_LACFM | -
sodium proton antiporter | H+ [extracellular] + sodium [cytoplasm] → H+ [cytoplasm] + sodium [extracellular] | several | - | A0A1G4MG96_LACFM or A0A1G4MK12_LACFM | -
sulfate uniport | sulphate [extracellular] → sulphate [cytoplasm] | several | - | A0A1G4MK28_LACFM | -
thiamine transport | H+ [extracellular] + thiamine [extracellular] → H+ [cytoplasm] + thiamine [cytoplasm] | several | - | A0A1G4MKT3_LACFM or A0A1G4MLG2_LACFM or A0A1G4MF18_LACFM or A0A1G4MK35_LACFM | -
UDPgalactose transport | UDP-D-galactose [cytoplasm] → UDP-D-galactose [Golgi] | several | - | A0A1G4M969_LACFM | -
uracil transport | H+ [extracellular] + uracil [extracellular] → H+ [cytoplasm] + uracil [cytoplasm] | several | - | A0A1G4M759_LACFM or A0A1G4MGA5_LACFM or A0A1G4MD42_LACFM | -
uridine transport | H+ [extracellular] + uridine [extracellular] → H+ [cytoplasm] + uridine [cytoplasm] | several | - | A0A1G4M759_LACFM or A0A1G4MGA5_LACFM or A0A1G4MD42_LACFM | -
UTP transport | FMN [mitochondrion] + H+ [cytoplasm] + UMP [mitochondrion] + UTP [cytoplasm] → FMN [cytoplasm] + H+ [mitochondrion] + UMP [cytoplasm] + UTP [mitochondrion] | several | - | A0A1G4MIA7_LACFM | -
UTP/UMP antiport | 2 H+ [cytoplasm] + UMP [mitochondrion] + UTP [cytoplasm] → 2 H+ [mitochondrion] + UMP [cytoplasm] + UTP [mitochondrion] | several | - | A0A1G4MIA7_LACFM | -
water diffusion | H2O [extracellular] → H2O [cytoplasm] | several | - | A0A1G4MI24_LACFM | -
4-amino-5-hydroxymethyl-2-methylpyrimidine synthetase | 5'-phosphoribosyl-5-aminoimidazole + 2 H+ → 4-amino-5-hydroxymethyl-2-methylpyrimidine + glycolaldehyde + phosphate | cytoplasm | - | A0A1G4M721_LACFM | -
5-formethyltetrahydrofolate cyclo-ligase | 5-formyltetrahydrofolic acid + ATP → 5,10-methenyl-THF + ADP + phosphate | mitochondrion | - | A0A1G4M658_LACFM | -
acetylcarnitine transport | O-acetylcarnitine [peroxisome] → O-acetylcarnitine [cytoplasm] | several | - | - | -
ADP transport | ADP [cytoplasm] → ADP [nucleus] | several | - | - | -
ADP transport | ADP [cytoplasm] → ADP [endoplasmic reticulum] | several | - | - | -
AMP transport | AMP [nucleus] → AMP [cytoplasm] | several | - | - | -
ATP diffusion | ATP [cytoplasm] → ATP [nucleus] | several | - | - | -
ATP transport | ATP [cytoplasm] → ATP [endoplasmic reticulum] | several | - | - | -
bicarbonate formation | CO2 + H2O → bicarbonate + H+ | mitochondrion | - | - | -
bicarbonate formation (reversible) | bicarbonate + H+ → CO2 + H2O | mitochondrion | - | - | -
bicarbonate formation | CO2 + H2O → bicarbonate + H+ | nucleus | - | - | -
bicarbonate formation (reversible) | bicarbonate + H+ → CO2 + H2O | nucleus | - | - | -
bicarbonate transport (reversible) | bicarbonate [nucleus] → bicarbonate [cytoplasm] | several | - | - | -
bicarbonate transport | bicarbonate [cytoplasm] → bicarbonate [nucleus] | several | - | - | -
ATP:L-threonyl,bicarbonate adenylyltransferase | ATP + bicarbonate + L-threonine → diphosphate + H2O + L-Threonylcarbamoyladenylate | cytoplasm | 2.7.7.87 | A0A1G4M848_LACFM | -
bicarbonate formation (reversible) (No1) | bicarbonate + H+ + 1.382e-10 prot_A0A1G4MDU8 → CO2 + H2O | cytoplasm | - | A0A1G4MDU8_LACFM | -
bicarbonate formation | CO2 + H2O → bicarbonate + H+ | extracellular | - | - | -
bicarbonate formation (reversible) | bicarbonate + H+ → CO2 + H2O | extracellular | - | - | -
chorismate pyruvate lyase | chorismate → 4-hydroxybenzoate + pyruvate | cytoplasm | - | - | -
CMP nucleosidase | CMP + H2O → cytosine + ribose-5-phosphate | cytoplasm | - | - | -
CO2 transport | CO2 [cytoplasm] → CO2 [endoplasmic reticulum] | several | - | - | -
CO2 transport | CO2 [nucleus] → CO2 [cytoplasm] | several | - | - | -
CO2 transport | CO2 [cytoplasm] → CO2 [peroxisome] | several | - | - | -
CO2 transport | CO2 [cytoplasm] → CO2 [mitochondrion] | several | - | - | -
CO2 transport | CO2 [cytoplasm] → CO2 [extracellular] | several | - | - | -
coenzyme A transport | CoA [cytoplasm] → CoA [endoplasmic reticulum] | several | - | - | -
coenzyme A transport | CoA [cytoplasm] → CoA [nucleus] | several | - | - | -
coenzyme A transport | CoA [peroxisome] → CoA [cytoplasm] | several | - | - | -
cytidylate kinase (CMP) | ATP + CMP → ADP + CDP | cytoplasm | - | - | -
CDP transport | CDP [cytoplasm] → CDP [nucleus] | several | - | - | -
CDP transport (reversible) | CDP [nucleus] → CDP [cytoplasm] | several | - | - | -
CDP transport, cytoplasm-ER membrane | CDP [cytoplasm] → CDP [endoplasmic reticulum membrane] | several | - | - | -
CDP transport, cytoplasm-ER membrane (reversible) | CDP [endoplasmic reticulum membrane] → CDP [cytoplasm] | several | - | - | -
ATP deamination | ATP + H+ + H2O → ammonium + ITP | cytoplasm | - | - | -
ADP deamination | ADP + H+ + H2O → ammonium + IDP | cytoplasm | - | - | -
deoxyadenosine transport | 2'-deoxyadenosine [extracellular] → 2'-deoxyadenosine [cytoplasm] | several | - | - | -
deoxycytidine transport | deoxycytidine [extracellular] → deoxycytidine [cytoplasm] | several | - | - | -
deoxyguanosine transport | 2'-deoxyguanosine [extracellular] → 2'-deoxyguanosine [cytoplasm] | several | - | - | -
deoxyinosine transport | 2'-deoxyinosine [extracellular] → 2'-deoxyinosine [cytoplasm] | several | - | - | -
deoxyuridine transport | 2'-deoxyuridine [extracellular] → 2'-deoxyuridine [cytoplasm] | several | - | A0A1G4M759_LACFM or A0A1G4MGA5_LACFM or A0A1G4MD42_LACFM | -
deoxyuridine kinase (ATP:deoxyuridine) | 2'-deoxyuridine + ATP → ADP + dUMP + H+ | cytoplasm | - | - | -
dUMP transport | dUMP [cytoplasm] → dUMP [nucleus] | several | - | - | -
dUMP transport (reversible) | dUMP [nucleus] → dUMP [cytoplasm] | several | - | - | -
dephospho-CoA kinase | 3'-dephospho-CoA + ATP → ADP + CoA + H+ | cytoplasm | - | - | -
dihydroneopterin triphosphate pyrophosphatase | 7,8-dihydroneopterin 3'-triphosphate + H2O → 7,8-dihydroneopterin 3'-phosphate + diphosphate + H+ | cytoplasm | - | - | -
dihydroneopterin monophosphate dephosphorylase (No1) | 7,8-dihydroneopterin 3'-phosphate + H2O + 7.2527e-08 prot_A0A1G4MDD5 → 7,8-dihydroneopterin + phosphate | cytoplasm | - | A0A1G4MDD5_LACFM | -
dhnpt transport | 7,8-dihydroneopterin [cytoplasm] → 7,8-dihydroneopterin [mitochondrion] | several | - | - | -
dhnpt transport (reversible) | 7,8-dihydroneopterin [mitochondrion] → 7,8-dihydroneopterin [cytoplasm] | several | - | - | -
diphosphate transport | diphosphate [cytoplasm] → diphosphate [peroxisome] | several | - | - | -
FMN adenylyltransferase | ATP + FMN + H+ → diphosphate + FAD | mitochondrion | - | A0A1G4MCQ5_LACFM | -
formate transport | formate [mitochondrion] → formate [cytoplasm] | several | - | - | -
formate transport (reversible) | formate [cytoplasm] → formate [extracellular] | several | - | A0A1G4MJG5_LACFM or A0A1G4MDT6_LACFM | -
formate transport | formate [extracellular] → formate [cytoplasm] | several | - | A0A1G4MJG5_LACFM or A0A1G4MDT6_LACFM | -
fructose-1-phosphate kinase | ATP + D-fructose 1-phosphate → ADP + D-fructose 1,6-bisphosphate + H+ | cytoplasm | - | - | -
GDP transport | GDP [Golgi] → GDP [cytoplasm] | several | - | - | -
GDP transport | GDP [cytoplasm] → GDP [nucleus] | several | - | - | -
guanosine transport | guanosine [extracellular] → guanosine [cytoplasm] | several | - | - | -
guanosine kinase | ATP + guanosine → ADP + GMP + H+ | cytoplasm | - | - | -
guanosine transport | guanosine [cytoplasm] → guanosine [mitochondrion] | several | - | - | -
H+ diffusion | H+ [extracellular] → H+ [cytoplasm] | several | - | - | -
H+ diffusion | H+ [cytoplasm] → H+ [endoplasmic reticulum] | several | - | - | -
H+ diffusion | H+ [cytoplasm] → H+ [Golgi] | several | - | - | -
H+ diffusion | H+ [cytoplasm] → H+ [lipid particle] | several | - | - | -
H+ diffusion | H+ [cytoplasm] → H+ [nucleus] | several | - | - | -
H+ diffusion | H+ [cytoplasm] → H+ [peroxisome] | several | - | - | -